Glycerophospholipid metabolism - Leucobacter allii
KEGG pathway lall00564
Organism: Leucobacter allii (Prokaryotes > Bacteria > Actinomycetota > Leucobacter)
The steps and any description are KEGG's general ones. This genome's genes are matched to them by orthology.
Class: Metabolism > Lipid metabolism

Reactions
  Phosphatidate => CDP-diacylglycerol. CTP + Phosphatidate <=> Diphosphate + CDP-diacylglycerol (R01799, EC 2.7.7.41). Catalysed by phosphatidate cytidylyltransferase: MUN78_08605.
  Phosphatidylcholine => Choline phosphate + 1,2-Diacyl-sn-glycerol. Phosphatidylcholine + H2O <=> 1,2-Diacyl-sn-glycerol + Choline phosphate (R01312, EC 3.1.4.3). Catalysed by phospholipase C: MUN78_02325.
  sn-Glycero-3-phosphocholine => sn-Glycerol 3-phosphate + Choline. sn-Glycero-3-phosphocholine + H2O <=> Choline + sn-Glycerol 3-phosphate (R01030, EC 3.1.4.46). Catalysed by glycerophosphoryl diester phosphodiesterase: MUN78_01340, MUN78_03945, MUN78_05470, MUN78_12970.
  sn-Glycerol 3-phosphate <=> Glycerone phosphate. sn-Glycerol 3-phosphate + NAD+ <=> Glycerone phosphate + NADH + H+ (R00842, EC 1.1.1.94). Catalysed by glycerol-3-phosphate dehydrogenase (NAD(P)+): MUN78_08275.
  1-Acyl-sn-glycerol 3-phosphate => Phosphatidate. Phosphatidate + CoA <=> 1-Acyl-sn-glycerol 3-phosphate + Acyl-CoA (R02241, EC 2.3.1.51). Catalysed by 1-acyl-sn-glycerol-3-phosphate acyltransferase: MUN78_03545, MUN78_05745.
  sn-Glycerol 3-phosphate <=> Glycerone phosphate. sn-Glycerol 3-phosphate + NADP+ <=> Glycerone phosphate + NADPH + H+ (R00844, EC 1.1.1.94). Catalysed by glycerol-3-phosphate dehydrogenase (NAD(P)+): MUN78_08275.
  sn-Glycerol 3-phosphate <=> Glycerone phosphate. sn-Glycerol 3-phosphate + FAD <=> Glycerone phosphate + FADH2 (R00848, EC 1.1.5.3). Catalysed by glycerol-3-phosphate dehydrogenase: MUN78_08525.
  sn-Glycerol 3-phosphate => CDP-glycerol. CTP + sn-Glycerol 3-phosphate <=> Diphosphate + CDP-glycerol (R00856, EC 2.7.7.39). Catalysed by glycerol-3-phosphate cytidylyltransferase: tagD (MUN78_16115).
  Phosphatidylethanolamine => Ethanolamine phosphate + 1,2-Diacyl-sn-glycerol. Phosphatidylethanolamine + H2O <=> 1,2-Diacyl-sn-glycerol + Ethanolamine phosphate (R02052, EC 3.1.4.3). Catalysed by phospholipase C: MUN78_02325.
  sn-Glycero-3-phosphoethanolamine => Ethanolamine + sn-Glycerol 3-phosphate. sn-Glycero-3-phosphoethanolamine + H2O <=> Ethanolamine + sn-Glycerol 3-phosphate (R01470, EC 3.1.4.46). Catalysed by glycerophosphoryl diester phosphodiesterase: MUN78_01340, MUN78_03945, MUN78_05470, MUN78_12970.
  CDP-diacylglycerol => Phosphatidylglycerophosphate. CDP-diacylglycerol + sn-Glycerol 3-phosphate <=> CMP + Phosphatidylglycerophosphate (R01801, EC 2.7.8.5). Catalysed by CDP-diacylglycerol---glycerol-3-phosphate 3-phosphatidyltransferase: pgsA (MUN78_05125).
  Phosphatidylglycerol => 1,2-Diacyl-sn-glycerol + 1,2-Diacyl-sn-glycerol. Phosphatidylglycerol + H2O <=> 1,2-Diacyl-sn-glycerol + sn-Glycerol 3-phosphate (R02027, EC 3.1.4.3). Catalysed by phospholipase C: MUN78_02325.
  Phosphatidylglycerol => Cardiolipin. 2 Phosphatidylglycerol <=> Cardiolipin + Glycerol (R07390, EC 2.7.8.-). Catalysed by cardiolipin synthase A/B: cls (MUN78_11275).
